Organism: Natronorubrum halalkaliphilum. Proteins placed by automatic annotation (unreviewed entries).

Sub-pathway: AMP from IMP
Step 1 of 2: adenylosuccinate synthase (EC 6.3.4.4). Genes: purA (GS429_18580, A0A6B0VSC4)
  IMP + L-aspartate + GTP = N(6)-(1,2-dicarboxyethyl)-AMP + GDP + phosphate + 2 H(+) [RHEA:15753]
Step 2 of 2: adenylosuccinate lyase (EC 4.3.2.2). Genes: purB (GS429_15610, A0A6B0VQ73)
  (2S)-2-[5-amino-1-(5-phospho-beta-D-ribosyl)imidazole-4-carboxamido]succinate = 5-amino-1-(5-phospho-beta-D-ribosyl)imidazole-4-carboxamide + fumarate [RHEA:23920]
  N(6)-(1,2-dicarboxyethyl)-AMP = fumarate + AMP [RHEA:16853]

Pathway: AMP biosynthesis via de novo pathway (purine metabolism) in Natronorubrum halalkaliphilum.
